Organism: Mus musculus (translated from human by orthology)
Evidence: text mining, prediction, high-throughput screens or automatic expansion of pathway diagrams; not curated as such by hand

Text-mined or predicted regulation:
- Transcription factors without a cited paper, each regulates transcription of [this gene product]: Cebpa, Ctcf, E2f4, Egr1, Foxa1, Foxp1, Sox2, Tfap2c [PAZAR, DoRothEA confidence D]; Elf3, Hnf1b, Nr1h2 [ReMap, DoRothEA confidence D]; Gata2 [ARACNe-GTEx, PAZAR, DoRothEA confidence D]; Stat1 [HOCOMOCO, JASPAR, PAZAR, DoRothEA confidence C]

Target: Adgrf5
Identifier: G5E8Q8
Protein name: Adhesion G protein-coupled receptor F5